Organism: Hordeum vulgare subsp. vulgare
Source: BarleyCyc enzyme list, placed on PMN pathways by enzyme name (computationally predicted pathway/genome database)

Reaction steps:
1. 2-oxoglutarate + a [2-oxoglutarate dehydrogenase E2 protein] N6-lipoyl-L-lysine + H+ => a [2-oxoglutarate dehydrogenase E2 protein] N6-S-succinyldihydrolipoyl-L-lysine + CO2 (EC 1.2.4.2)
   enzyme: 2-oxoglutarate decarboxylase, encoded by HORVU.MOREX.r3.2HG0163050, HORVU.MOREX.r3.2HG0107420
   follows step 3
2. coenzyme A + a [2-oxoglutarate dehydrogenase E2 protein] N6-S-succinyldihydrolipoyl-L-lysine => succinyl-CoA + a [2-oxoglutarate dehydrogenase E2 protein] N6-dihydrolipoyl-L-lysine (EC 2.3.1.61)
   enzyme: dihydrolipoyltranssuccinylase, encoded by HORVU.MOREX.r3.4HG0341250, HORVU.MOREX.r3.2HG0100760
3. a [2-oxoglutarate dehydrogenase E2 protein] N6-dihydrolipoyl-L-lysine + NAD+ => a [2-oxoglutarate dehydrogenase E2 protein] N6-lipoyl-L-lysine + NADH + H+ (EC 1.8.1.4)
   no enzyme is linked to this step in the database

Genes (4): HORVU.MOREX.r3.2HG0163050, HORVU.MOREX.r3.2HG0107420, HORVU.MOREX.r3.4HG0341250, HORVU.MOREX.r3.2HG0100760

This is the pathway 2-oxoglutarate decarboxylation to succinyl-CoA

Identifier: PWY-5084
Synonyms: 2-oxoglutarate dehydrogenase complex; 2-ketoglutarate dehydrogenase complex; 2-oxoglutarate dehydrogenase system; 2-ketoglutarate dehydrogenase system; α-ketoglutarate dehydrogenase system
Pathway class: Respiration
Evidence in the reference record: experimental

Summary (from the reference record of this pathway):
General Information: 2-oxo acid dehydrogenase complexes convert 2-oxo acids to the corresponding acyl-CoA derivatives and produce NADH and CO2 in an irreversible reaction. Five members of this family are known at present, including the pyruvate decarboxylase complex (PDHC, see pyruvate decarboxylation to acetyl CoA), the α-ketoglutarate dehydrogenase complex (OGDHC; this pathway) and the glycine decarboxylase complex (GDHC; see photorespiration). They all function at strategic points in (usually aerobic) catabolic pathways and are subject to stringent control [PMID 9655933]. With the exception of GDHC, the 2-oxo acid dehydrogenase complexes share a common structure. They consist of three main components, namely a 2-oxo acid dehydrogenase (E1), a dihydrolipoamide acyltransferase (E2), and dihydrolipoamide dehydrogenase (E3). In mitochondria, the E1 component is a heterodimer composed of two subunits. E1, which contains a thiamin diphosphate cofactor, catalyzes the binding of the 2-oxo acid to the lipoyl group of E2, which then transfers an acyl group (the nature of the acyl group depends on the particular enzyme) to coenzyme A, forming an acyl-CoA, while reducing the lipoyl group to dihydrolipoyl. E3 then transfers the protons to NAD+, forming NADH and restoring the dihydrolipoyllysine group back to lipoyllysine. The pathway illustrated here presents the reactions catalyzed by the α-ketoglutarate dehydrogenase complex, a key enzyme of the TCA cycle II (plants and fungi). These reactions are summarized by the general reaction 2-oxoglutarate + coenzyme A + NAD+ → succinyl-CoA + CO2 + NADH.
